Cadherin signaling - Styela clava (leathery sea squirt)
KEGG pathway sclv04519
Organism: Styela clava (leathery sea squirt) (Eukaryotes > Animals > other Chordates > Tunicates)
Derived from the reference map by orthology, which does not show that the pathway is active here.

[Interactions and regulation (reference wiring, genes placed by orthology)]
- The complex of 120332344 [NCKAP1] + 120345323 [CYFIP] activates 120345035 [ARPC5] group (120345035 [ARPC5], 120331238 [ARPC4], 120346326 [ARPC3], 120328148 [ARPC1A_B], 120337491 [ACTR3], 120335647 [ACTR2], 120337962 [ARPC2]).
- 120345035 [ARPC5] group activates 120342146 [ACTB_G1] group (120342146 [ACTB_G1], 120342222 [ACTB_G1], 120342224 [ACTB_G1], 120348530 [ACTB_G1], 120348531 [ACTB_G1], 120348686 [ACTB_G1]).
- 120336915 [WNT16] group (120336915 [WNT16], 120341826 [WNT4], 120330262 [WNT1], 120340200 [WNT2], 120340846 [WNT2], 120342891 [WNT2], 120342980 [WNT3], 120339155 [WNT5], 120339182 [WNT5], 120339412 [WNT5], 120339470 [WNT5], 120339653 [WNT5], 120339773 [WNT5], 120340201 [WNT5], 120340202 [WNT5], 120329347 [WNT6], 120339692 [WNT7], 120343519 [WNT10], 120329663 [WNT9]) activates the complex of 120330268 [LRP5_6]/120346322 [LRP5_6] + 120338224 [FZD9_10] group (120338224 [FZD9_10], 120329295 [FZD2], 120330047 [FZD5_8], 120335293 [FZD3], 120338346 [FZD4]).
- The complex of 120330268 [LRP5_6]/120346322 [LRP5_6] + 120338224 [FZD9_10] group activates 120328516 [DVL].
- 120328516 [DVL] inhibits the complex of 120325724 [GSK3B] + 120328636 [AXIN1] + 120336871 [APC].
- 120325629 [CDH2]/120348061 [CDH23] dissociates from 120339862 [CTNNB1].
- 120339862 [CTNNB1] indirectly activates 120339862 [CTNNB1].
- 120339862 [CTNNB1] dissociates from 120346409 [CTNNA].
- 120339862 [CTNNB1] activates the complex of 120328830 [TCF7L2]/120347390 [TCF7L2] + 120332138 [EP300].
- 120346409 [CTNNA] inhibits 120347579 [IKBKA].
- 120344578 [VAV] activates 120328725 [CDC42]/120344505 [CDC42]/120345073 [CDC42] and 120329443 [RAC1] group (120329443 [RAC1], 120329732 [RAC1], 120343527 [RAC1], 120337580 [RAC2]).
- 120326040 [RHOA]/120330934 [RHOA] activates 120346043 [ROCK2].
- 120346043 [ROCK2] indirectly activates 120347579 [IKBKA].
- 120325724 [GSK3B] inhibits 120339862 [CTNNB1] by phosphorylation.
- 120328636 [AXIN1] activates the complex of 120325724 [GSK3B] + 120336871 [APC] + 120335478 [CSNK1A]/120338856 [CSNK1A].
- 120325629 [CDH2]/120348061 [CDH23] binds 120339862 [CTNNB1].
- 120325629 [CDH2]/120348061 [CDH23] activates 120339737 [FGFR1] group (120339737 [FGFR1], 120339945 [FGFR1], 120341741 [FGFR1], 120343076 [FGFR1], 120345170 [FGFR1]) and 120342223 [MET]/120345924 [MET].
- 120339862 [CTNNB1] binds 120346409 [CTNNA].
- 120346409 [CTNNA] binds 120347471 [AJUBA], 120342146 [ACTB_G1] group and 120332565 [FMN1] group (120332565 [FMN1], 120333482 [FMN1], 120337120 [FMN1], 120342502 [AF6], 120338046 [TJP1], 120347046 [VCL], 120330807 [ACTN1_4], 120330932 [ACTN1_4]).
- 120346409 [CTNNA] activates 120342938 [NF2].
- 120347471 [AJUBA] indirectly activates the complex of 120335697 [TEAD] + 120345435 [YAP1].
- 120347471 [AJUBA] inhibits the complex of 120339853 [LATS1_2] + 120344306 [MOB1].
- The complex of 120339853 [LATS1_2] + 120344306 [MOB1] inhibits the complex of 120335697 [TEAD] + 120345435 [YAP1] by phosphorylation.
- 120332565 [FMN1] group binds 120342146 [ACTB_G1] group.
- 120342938 [NF2] activates the complex of 120327256 [SAV1] + 120344243 [STK3].
- The complex of 120327256 [SAV1] + 120344243 [STK3] activates 120339853 [LATS1_2] by phosphorylation.
- 120332136 [PCDHD1] inhibits 120345949 [PPP1C] and 120339862 [CTNNB1].
- 120330018 [PCDH12_17_18] group (120330018 [PCDH12_17_18], 120332631 [PCDH12_17_18], 120339355 [PCDH12_17_18], 120339856 [PCDH12_17_18], 120342399 [PCDH12_17_18]) indirectly activates the complex of 120325724 [GSK3B] + 120336871 [APC] + 120335478 [CSNK1A]/120338856 [CSNK1A].
- 120330018 [PCDH12_17_18] group activates 120341823 [TAO].
- 120330018 [PCDH12_17_18] group binds 120325629 [CDH2].
- 120340616 [P38] activates the complex of 120325629 [CDH2] + 120330018 [PCDH12_17_18] group + 120341823 [TAO].
- 120334253 [MAP2K1] activates 120342060 [ERK] by phosphorylation.
- 120330018 [PCDH12_17_18] group binds the complex of 120332344 [NCKAP1] + 120345323 [CYFIP].
- The complex of 120332344 [NCKAP1] + 120345323 [CYFIP] activates 120345035 [ARPC5] group.
- 120342146 [ACTB_G1] group indirectly activates 120325629 [CDH2] and 120334885 [GABRR]/120329327 [GABRA]/120329325 [GABRB].
- 120330018 [PCDH12_17_18] group binds 120334885 [GABRR]/120329327 [GABRA]/120329325 [GABRB].
- 120331761 [SHOC2]/120336499 [SHOC2] activates 120330687 [RRAS2]/120342147 [MRAS].
- 120348061 [CDH23] binds 120328468 [USH1C]/120335846 [USH1G].
- 120328468 [USH1C]/120335846 [USH1G] binds 120331935 [MYO1] group (120331935 [MYO1], 120334036 [MYO1], 120338730 [MYO1], 120344402 [MYO1], 120339301 [MYO7A], 120339313 [MYO7A], 120340099 [MYO7A]).
- 120336915 [WNT16] group activates the complex of 120330268 [LRP5_6]/120346322 [LRP5_6] + 120338224 [FZD9_10] group.
- The complex of 120330268 [LRP5_6]/120346322 [LRP5_6] + 120338224 [FZD9_10] group indirectly activates 120339862 [CTNNB1].
- 120339862 [CTNNB1] activates the complex of 120328830 [TCF7L2]/120347390 [TCF7L2] + 120332138 [EP300].
- 120341357 [DCHS1_2] binds 120345474 [FAT4].
- 120345474 [FAT4] binds the complex of 120343386 [MPDZ] + 120336912 [MPP5] and 120328902 [RERE].
- 120346250 [CELSR1] binds the complex of 120346250 [CELSR1] + 120325616 [VANGL].
- 120325616 [VANGL] activates 120339971 [PRICKLE].
- 120339155 [WNT5] group (120339155 [WNT5], 120339182 [WNT5], 120339412 [WNT5], 120339470 [WNT5], 120339653 [WNT5], 120339773 [WNT5], 120340201 [WNT5], 120340202 [WNT5]) activates the complex of 120346250 [CELSR1] + 120338224 [FZD9_10] group.
- The complex of 120346250 [CELSR1] + 120338224 [FZD9_10] group activates 120328516 [DVL].
- 120328516 [DVL] activates 120327300 [DAAM].
- 120328516 [DVL] indirectly activates 120329443 [RAC1] group.
- 120327300 [DAAM] dissociates from 120326040 [RHOA]/120330934 [RHOA].
- 120326040 [RHOA]/120330934 [RHOA] indirectly activates 120330741 [JNK].
- 120329443 [RAC1] group indirectly activates 120330741 [JNK].

[Genes]
- 120325629: cadherin-2-like [K06736]
- 120348061: cadherin-23-like isoform X1 [K06813]
- 120344578: proto-oncogene vav-like isoform X1 [K05730]
- 120328725: cell division control protein 42 homolog isoform X1 [K04393]
- 120344505: cdc42 homolog [K04393]
- 120345073: cdc42 homolog [K04393]
- 120329443: ras-related protein Rac1 [K04392]
- 120329732: ras-related C3 botulinum toxin substrate 1-like [K04392]
- 120343527: ras-related C3 botulinum toxin substrate 1-like [K04392]
- 120337580: ras-related C3 botulinum toxin substrate 2-like [K07860]
- 120326040: transforming protein RhoA [K04513]
- 120330934: rho-related GTP-binding protein RhoA-A-like [K04513]
- 120346043: rho-associated protein kinase 2-like isoform X1 [K17388; EC 2.7.11.39]
- 120339862: catenin beta-1-like [K02105]
- 120340200: protein Wnt-5-like isoform X1 [K00182]
- 120340846: protein Wnt-2b-A-like isoform X1 [K00182]
- 120342891: protein Wnt-2b-A-like isoform X1 [K00182]
- 120342980: protein Wnt-3a-like isoform X1 [K00312]
- 120341826: protein Wnt-4-like [K00408]
- 120339155: protein Wnt-5-like [K00444]
- 120339182: protein Wnt-5-like [K00444]
- 120339412: protein Wnt-5-like [K00444]
- 120339470: protein wingless-like [K00444]
- 120339653: protein Wnt-5-like [K00444]
- 120339773: protein Wnt-5-like [K00444]
- 120340201: protein Wnt-5a-like [K00444]
- 120340202: protein Wnt-5-like [K00444]
- 120329347: uncharacterized protein LOC120329347 [K00445]
- 120339692: protein Wnt-7b-like [K00572]
- 120329663: uncharacterized protein LOC120329663 [K01064]
- 120343519: protein Wnt-10b-like [K01357]
- 120336915: protein wingless-like [K01558]
- 120330262: protein Wnt-1-like [K03209]
- 120329295: frizzled-2-like [K02235]
- 120335293: LOW QUALITY PROTEIN: frizzled-2-like [K02329]
- 120338346: frizzled-4-like [K02354]
- 120330047: uncharacterized protein LOC120330047 isoform X1 [K02375]
- 120338224: LOW QUALITY PROTEIN: uncharacterized protein LOC120338224 [K02842]
- 120330268: low-density lipoprotein receptor-related protein 6-like isoform X1 [K03068]
- 120346322: low-density lipoprotein receptor-related protein 6-like [K03068]
- 120328516: segment polarity protein dishevelled homolog DVL-3-like isoform X1 [K02353]
- 120325724: glycogen synthase kinase-3 beta-like [K03083; EC 2.7.11.26]
- 120328636: LOW QUALITY PROTEIN: axin-1-like [K02157]
- 120336871: adenomatous polyposis coli homolog [K02085]
- 120328830: transcription factor 7-like 1-D [K04491]
- 120347390: transcription factor 7-like 1-D [K04491]
- 120332138: CREB-binding protein-like isoform X1 [K04498; EC 2.3.1.48]
- 120346409: catenin alpha-2-like [K05691]
- 120347579: inhibitor of nuclear factor kappa-B kinase subunit alpha-like [K04467; EC 2.7.11.10]
- 120328904: nuclear factor NF-kappa-B p100 subunit-like isoform X1 [K02580]
- 120328905: uncharacterized protein LOC120328905 isoform X1 [K02580]
- 120342938: merlin-like [K16684]
- 120344306: MOB kinase activator 1A [K06685]
- 120339853: serine/threonine-protein kinase LATS1-like isoform X1 [K08791; EC 2.7.11.1]
- 120344243: serine/threonine-protein kinase 3-like [K04412]
- 120327256: scaffold protein salvador-like [K16686]
- 120345435: transcriptional coactivator YAP1-like [K16687]
- 120335697: transcriptional enhancer factor TEF-1-like isoform X1 [K09448]
- 120347471: Wilms tumor protein 1-interacting protein homolog [K16682]
- 120342146: actin, cytoplasmic 1-like [K05692]
- 120342222: actin, cytoplasmic [K05692]
- 120342224: actin, cytoplasmic 1 [K05692]
- 120348530: actin, cytoplasmic [K05692]
- 120348531: actin, cytoplasmic-like isoform X1 [K05692]
- 120348686: actin, cytoplasmic-like [K05692]
- 120332565: uncharacterized protein LOC120332565 [K10367]
- 120333482: formin-like isoform X1 [K10367]
- 120337120: formin-like [K10367]
- 120342502: afadin-like isoform X1 [K05702]
- 120338046: tight junction protein ZO-1-like isoform X1 [K05701]
- 120347046: vinculin-like isoform X1 [K05700]
- 120330807: alpha-actinin-1-like isoform X1 [K05699]
- 120330932: alpha-actinin-1-like [K05699]
- 120339737: fibroblast growth factor receptor-like isoform X1 [K04362; EC 2.7.10.1]
- 120339945: fibroblast growth factor receptor-like isoform X1 [K04362; EC 2.7.10.1]
- 120341741: uncharacterized protein LOC120341741 isoform X1 [K04362; EC 2.7.10.1]
- 120343076: uncharacterized protein LOC120343076 [K04362; EC 2.7.10.1]
- 120345170: fibroblast growth factor receptor 1-like isoform X1 [K04362; EC 2.7.10.1]
- 120342223: hepatocyte growth factor receptor-like [K05099; EC 2.7.10.1]
- 120345924: hepatocyte growth factor receptor-like isoform X1 [K05099; EC 2.7.10.1]
- 120342147: ras-related protein M-Ras-like [K07831]
- 120330687: ras-related protein R-Ras2-like [K07830]
- 120334253: dual specificity mitogen-activated protein kinase kinase 1-like [K04368; EC 2.7.12.2]
- 120342060: mitogen-activated protein kinase 1-like [K04371; EC 2.7.11.24]
- 120331761: probable serine/threonine-protein kinase drkD [K19613]
- 120336499: leucine-rich repeat protein SHOC-2-like isoform X1 [K19613]
- 120330171: 14-3-3 protein epsilon-like [K06630]
- 120335532: 14-3-3 protein epsilon-like [K06630]
- 120335566: 14-3-3-like protein GF14 psi [K06630]
- 120340861: 14-3-3 protein zeta-like [K06630]
- 120345353: 14-3-3 family protein artA-like [K06630]
- 120346723: 14-3-3 family protein artA-like [K06630]
- 120331652: 14-3-3 protein gamma-like [K16198]
- 120342989: glial fibrillary acidic protein-like [K07610]
- 120348267: glial fibrillary acidic protein-like [K07610]
- 120343144: glial fibrillary acidic protein-like isoform X1 [K07606]
- 120345532: gap junction alpha-6 protein-like [K07372]
- 120332344: nck-associated protein 1-like isoform X1 [K05750]
- 120345323: cytoplasmic FMR1-interacting protein 2-like [K05749]
- 120335647: actin-related protein 2 isoform X1 [K17260]
- 120337491: actin-related protein 3 [K18584]
- 120328148: actin-related protein 2/3 complex subunit 1A-like [K05757]
- 120337962: actin-related protein 2/3 complex subunit 2-like isoform X1 [K05758]
- 120346326: actin-related protein 2/3 complex subunit 3-like [K05756]
- 120331238: actin-related protein 2/3 complex subunit 4 [K05755]
- 120345035: actin-related protein 2/3 complex subunit 5-A-like [K05754]
- 120345501: focal adhesion kinase 1-like isoform X1 [K05725; EC 2.7.10.2]
- 120335478: casein kinase I-like [K08957; EC 2.7.11.1]
- 120338856: casein kinase I [K08957; EC 2.7.11.1]
- 120336775: disintegrin and metalloproteinase domain-containing protein 10-like [K06704; EC 3.4.24.81]
- 120331823: presenilin-1-like [K04505; EC 3.4.23.-]
- 120336598: presenilin-1-like [K04505; EC 3.4.23.-]
- 120339343: nicastrin-like [K06171]
- 120329294: gamma-secretase subunit Aph-1b-like [K06172]
- 120332136: protocadherin-11 Y-linked-like [K16498]
- 120330018: protocadherin-7-like [K16499]
- 120332631: protocadherin beta-11-like [K16499]
- 120339355: protocadherin beta-16-like isoform X1 [K16499]
- 120339856: protocadherin-18-like [K16499]
- 120342399: protocadherin beta-16-like [K16499]
- 120345949: serine/threonine-protein phosphatase PP1-beta catalytic subunit [K06269; EC 3.1.3.16]
- 120345573: tyrosine-protein kinase RYK-like [K05128; EC 2.7.10.1]
- 120341823: LOW QUALITY PROTEIN: uncharacterized protein LOC120341823 [K04429; EC 2.7.11.1]
- 120340616: mitogen-activated protein kinase 14-like [K04441; EC 2.7.11.24]
- 120329327: gamma-aminobutyric acid receptor subunit alpha-2-like [K05175]
- 120329325: gamma-aminobutyric acid receptor subunit beta-3-like [K05181]
- 120334885: gamma-aminobutyric acid receptor subunit rho-2-like isoform X1 [K05190]
- 120328468: uncharacterized protein LOC120328468 [K21877]
- 120335846: Usher syndrome type-1G protein homolog [K21878]
- 120339301: unconventional myosin-VIIa-like [K10359]
- 120339313: unconventional myosin-VIIa-like isoform X1 [K10359]
- 120340099: unconventional myosin-VIIa-like [K10359]
- 120331935: unconventional myosin-Id-like [K10356]
- 120334036: unconventional myosin-Ic-like isoform X1 [K10356]
- 120338730: unconventional myosin-Ie-like isoform X1 [K10356]
- 120344402: unconventional myosin-Ia-like isoform X1 [K10356]
- 120334215: uncharacterized protein LOC120334215 [K23907]
- 120335705: transmembrane channel-like protein 7 [K21988]
- 120341589: transmembrane channel-like protein 3 isoform X1 [K21988]
- 120341357: protein dachsous-like [K16507]
- 120345474: protocadherin Fat 4-like isoform X1 [K16669]
- 120343386: multiple PDZ domain protein-like [K06095]
- 120336912: MAGUK p55 subfamily member 5-like isoform X1 [K06091]
- 120328902: arginine-glutamic acid dipeptide repeats protein-like isoform X1 [K05628]
- 120339801: vasodilator-stimulated phosphoprotein-like isoform X1 [K06274]
- 120329762: uncharacterized protein LOC120329762 [K05746]
- 120346250: cadherin EGF LAG seven-pass G-type receptor 2-like [K04600]
- 120325616: vang-like protein 2 isoform X1 [K04510]
- 120339971: uncharacterized protein LOC120339971 isoform X1 [K04511]
- 120327300: disheveled-associated activator of morphogenesis 2-like isoform X1 [K04512]
- 120330741: mitogen-activated protein kinase 8-like [K04440; EC 2.7.11.24]
